Malonyl-CoA biosynthesis in Desulfatibacillum alkenivorans DSM 16219

Class: Lipid metabolism. Proteins placed by automatic annotation (unreviewed entries).

Sub-pathway: malonyl-CoA from acetyl-CoA
Step 1 of 1: biotin carboxylase (EC 6.3.4.14). Genes: SAMN02745216_03663 (A0A1M6TG34)
  N(6)-biotinyl-L-lysyl-[protein] + hydrogencarbonate + ATP = N(6)-carboxybiotinyl-L-lysyl-[protein] + ADP + phosphate + H(+) [RHEA:13501]

Not placed at a step:
Other members. Genes: SAMN02745216_03999 (A0A1M6UXL7)
